Organism: Plenodomus tracheiphilus IPT5. Proteins placed by automatic annotation (unreviewed entries).

Sub-pathway: (S)-allantoin from urate
Step 1 of 3: factor independent urate hydroxylase (EC 1.7.3.3). Genes: T440DRAFT_466561 (A0A6A7BFL9)
  urate + O2 + H2O = 5-hydroxyisourate + H2O2 [RHEA:21368]

Pathway: urate degradation (purine metabolism) in Plenodomus tracheiphilus IPT5.
